GMP biosynthesis in Nesterenkonia sedimenti

Class: Purine metabolism. Proteins placed by automatic annotation (unreviewed entries).

Sub-pathway: GMP from XMP (L-Gln route)
Step 1 of 1: GMP synthase (glutamine-hydrolyzing) (EC 6.3.5.2). Genes: guaA (HGQ17_02715, A0A7X8THP9)
  XMP + L-glutamine + ATP + H2O = GMP + L-glutamate + AMP + diphosphate + 2 H(+) [RHEA:11680]
